Protein lipoylation via endogenous pathway in Hyphomonas hirschiana VP5

Class: Protein modification. Proteins placed by automatic annotation (unreviewed entries).

Sub-pathway: protein N(6)-(lipoyl)lysine from octanoyl-[acyl-carrier-protein]
Step 1 of 2: lipoyl(octanoyl) transferase (EC 2.3.1.181). Genes: lipB (HHI_04377, A0A059FZN0)
  octanoyl-[ACP] + L-lysyl-[protein] = N(6)-octanoyl-L-lysyl-[protein] + holo-[ACP] + H(+) [RHEA:17665]
Step 2 of 2: lipoyl synthase (EC 2.8.1.8). Genes: lipA (HHI_17478, A0A059F7A6)
  [[Fe-S] cluster scaffold protein carrying a second [4Fe-4S](2+) cluster] + N(6)-octanoyl-L-lysyl-[protein] + 2 oxidized [2Fe-2S]-[ferredoxin] + 2 S-adenosyl-L-methionine + 4 H(+) = [[Fe-S] cluster scaffold protein] + N(6)-[(R)-dihydrolipoyl]-L-lysyl-[protein] + 4 Fe(3+) + 2 hydrogen sulfide + 2 5'-deoxyadenosine + 2 L-methionine + 2 reduced [2Fe-2S]-[ferredoxin] [RHEA:16585]
